Organism: Paucimonas lemoignei. Proteins placed by automatic annotation (unreviewed entries).

Member: enoyl-[acyl-carrier-protein] reductase (NADH) (EC 1.3.1.9). Genes: EDC30_11291 (A0A4R3HR50)
  a 2,3-saturated acyl-[ACP] + NAD(+) = a (2E)-enoyl-[ACP] + NADH + H(+) [RHEA:10240]
Member: beta-ketoacyl-[acyl-carrier-protein] synthase III (EC 2.3.1.180). Genes: fabH (EDC30_11344, A0A4R3HQ89), fabH (EDC30_10978, A0A4R3HWL4)
  malonyl-[ACP] + acetyl-CoA + H(+) = 3-oxobutanoyl-[ACP] + CO2 + CoA [RHEA:12080]
Member: 3-oxoacyl-[acyl-carrier-protein] reductase (EC 1.1.1.100). Genes: EDC30_11342 (A0A4R3HTG0)
  a (3R)-hydroxyacyl-[ACP] + NADP(+) = a 3-oxoacyl-[ACP] + NADPH + H(+) [RHEA:17397]
Member: beta-ketoacyl-[acyl-carrier-protein] synthase I (EC 2.3.1.41); beta-ketoacyl-[acyl-carrier-protein] synthase II (EC 2.3.1.179). Genes: EDC30_11340 (A0A4R3HS17)
  a fatty acyl-[ACP] + malonyl-[ACP] + H(+) = a 3-oxoacyl-[ACP] + holo-[ACP] + CO2 [RHEA:22836]
  (9Z)-hexadecenoyl-[ACP] + malonyl-[ACP] + H(+) = 3-oxo-(11Z)-octadecenoyl-[ACP] + holo-[ACP] + CO2 [RHEA:55040]
Other members. Genes: acpP (EDC30_11341, A0A4R3HRI2), EDC30_105100 (A0A4V2UIN6)

Pathway: fatty acid biosynthesis (lipid metabolism) in Paucimonas lemoignei.
